Organism: Marchantia polymorpha
Source: MapMan bin assignment (PLAZA 5.0)

Genes assigned to this bin (7):
Mapoly0105s0008, Mapoly0102s0037, Mapoly0006s0250, Mapoly0003s0086, Mapoly0037s0056, Mapoly0003s0088, Mapoly0123s0001

MapMan bin: Chromatin organisation > chromatin structure > DNA wrapping > histone (H3)
Identifier: 12.1.1.3
Parent bin: Chromatin organisation > chromatin structure > DNA wrapping
